Spermidine biosynthesis in Moritella yayanosii

Class: Amine and polyamine biosynthesis. Proteins placed by automatic annotation (unreviewed entries).

Sub-pathway: spermidine from putrescine
Step 1 of 1: spermidine synthase (EC 2.5.1.16). Genes: speE (MORIYA_0063, A0A330LKL2)
  S-adenosyl 3-(methylsulfanyl)propylamine + putrescine = S-methyl-5'-thioadenosine + spermidine + H(+) [RHEA:12721]
